A KEGG organism pathway
Organism: Entamoeba dispar (Eukaryotes > Protists > Amoebozoa > Entamoeba)
Projected from a reference pathway through KEGG orthologs, so not all of it need apply to this organism.

[Reaction sequence 1]
(1) L-Serine => O-Acetyl-L-serine. L-Serine + Acetyl-CoA <=> O-Acetyl-L-serine + CoA (R00586, EC 2.3.1.30). Catalysed by serine O-acetyltransferase: EDI_237970, EDI_200910.
(2) O-Acetyl-L-serine + Hydrogen sulfide => L-Cysteine. O-Acetyl-L-serine + Hydrogen sulfide <=> L-Cysteine + Acetate (R00897, EC 2.5.1.47). Catalysed by cysteine synthase: EDI_052090, EDI_342060, EDI_033260.

[Further reactions]
* Sulfate <=> Adenylyl sulfate. ATP + Sulfate <=> Diphosphate + Adenylyl sulfate (R00529, EC 2.7.7.4). Catalysed by sulfate adenylyltransferase: EDI_242810, EDI_307220.
* 3'-Phosphoadenylyl sulfate => Adenylyl sulfate. 3'-Phosphoadenylyl sulfate + H2O <=> Adenylyl sulfate + Orthophosphate (R00508, EC 3.1.3.7). Catalysed by 3'(2'), 5'-bisphosphate nucleotidase: EDI_272030, EDI_165200.

The pathway described above: Sulfur metabolism - Entamoeba dispar
KEGG pathway edi00920
Class: Metabolism > Energy metabolism

[Modules complete in this genome]
* Cysteine biosynthesis, serine => cysteine (M00021)
